Galactose metabolism in Equus caballus

Class: Carbohydrate metabolism. Proteins placed by automatic annotation (unreviewed entries).

Member: aldose 1-epimerase (EC 5.1.3.3). Genes: GALM (A0A3Q2HL03)
  alpha-D-glucose = beta-D-glucose [RHEA:10264]
  alpha-D-galactose = beta-D-galactose [RHEA:28675]
Member: UDP-glucose--hexose-1-phosphate uridylyltransferase (EC 2.7.7.12). Genes: GALT (F6Q8J9)
  alpha-D-galactose 1-phosphate + UDP-alpha-D-glucose = alpha-D-glucose 1-phosphate + UDP-alpha-D-galactose [RHEA:13989]
Member: UDP-glucose 4-epimerase (EC 5.1.3.2); UDP-N-acetylglucosamine 4-epimerase (EC 5.1.3.7). Genes: GALE (F6SUZ2)
  UDP-alpha-D-glucose = UDP-alpha-D-galactose [RHEA:22168]
  UDP-N-acetyl-alpha-D-glucosamine = UDP-N-acetyl-alpha-D-galactosamine [RHEA:20517]
Member: aldose 1-epimerase (EC 5.1.3.3). Genes: K9KB06, GALM (A0A3Q2IB88)
  alpha-D-galactose = beta-D-galactose [RHEA:28675]
